Organism: Acer truncatum
Source: MapMan bin assignment (PLAZA 5.0)

Genes assigned to this bin (9):
Atru.chr1.380, Atru.chr10.2398, Atru.chr13.529, Atru.chr5.2002, Atru.chr5.2952, Atru.chr7.1230, Atru.chr7.2515, Atru.chr9.1252, Atru.ctg97_1.15

MapMan bin: Protein homeostasis > proteolysis > cysteine-type peptidase activities > C97-class peptidase (PPPDE)
Identifier: 19.4.1.7
Parent bin: Protein homeostasis > proteolysis > cysteine-type peptidase activities
